Alpha-ribazole biosynthesis in Pseudomonas fluvialis

Class: Nucleoside biosynthesis. Proteins placed by automatic annotation (unreviewed entries).

Sub-pathway: alpha-ribazole from 5,6-dimethylbenzimidazole
Step 1 of 2: nicotinate-nucleotide--dimethylbenzimidazole phosphoribosyltransferase (EC 2.4.2.21). Genes: cobT (HNP49_002021, A0A7X0ES29)
  5,6-dimethylbenzimidazole + nicotinate beta-D-ribonucleotide = alpha-ribazole 5'-phosphate + nicotinate + H(+) [RHEA:11196]
